# Insect hormone biosynthesis - Vicugna pacos (alpaca)
KEGG pathway vpc00981
Organism: Vicugna pacos (alpaca) (Eukaryotes > Animals > Mammals > Artiodactyla)
The steps and any description are KEGG's general ones. This genome's genes are matched to them by orthology.
Class: Metabolism > Metabolism of terpenoids and polyketides

[Reactions]
* 2-trans,6-trans-Farnesal => Farnesoic acid. 2-trans,6-trans-Farnesal + NAD+ + H2O <=> Farnesoic acid + NADH + H+ (R08146, EC 1.2.1.3). Catalysed by aldehyde dehydrogenase (NAD+): ALDH2 (102532023), ALDH3A2 (102542020), ALDH1B1 (107033490).
